BCL2L1: predicted functional interactions
Reactome functional interaction network. Organism: Homo sapiens.

- BCL2L1 has a predicted functional interaction (classifier score) with BECN1 (0.98), BMF (0.90), BNIP3 (0.88), CASP2 (0.92), CASP8 (0.92), CASP9 (0.94), CLU (0.92), DNM1L (0.94), FAIM2 (0.91), MAPK8 (0.91), MTOR (0.92), PARK7 (0.92), PPP1CC (0.91), SIVA1 (0.91), TPT1 (0.91), VDAC1 (0.91).